L-leucine degradation I

Organism: Boechera stricta
Source: BstrictaCyc enzyme list, placed on PMN pathways by enzyme name (computationally predicted pathway/genome database)

Reactions in order:
1. L-leucine + 2-oxoglutarate <=> L-glutamate + 4-methyl-2-oxopentanoate (EC 2.6.1.6, 2.6.1.42; BRANCHED-CHAINAMINOTRANSFERLEU-RXN)
   enzyme: leucine transaminase, encoded by Bostr.10273s0300, Bostr.26675s0159, Bostr.26675s0160, Bostr.0568s0207, Bostr.29827s0060, Bostr.13671s0479, Bostr.13671s0480, Bostr.6864s0274, Bostr.19424s0689
2. 4-methyl-2-oxopentanoate + coenzyme A + NAD+ => isovaleryl-CoA + CO2 + NADH (EC 1.2.1.25; 2KETO-4METHYL-PENTANOATE-DEHYDROG-RXN)
   no enzyme is linked to this step in the database
3. isovaleryl-CoA + an oxidized electron-transfer flavoprotein + H+ => 3-methylcrotonyl-CoA + a reduced electron-transfer flavoprotein (EC 1.3.8.4; RXN0-2301)
   enzyme: isovaleryl-CoA dehydrogenase, encoded by Bostr.18473s0390
4. 3-methylcrotonyl-CoA + hydrogen carbonate + ATP => 3-methylglutaconyl-CoA + ADP + phosphate + H+ (EC 6.4.1.4; METHYLCROTONYL-COA-CARBOXYLASE-RXN)
   enzyme: 3-methylcrotonyl-CoA carboxylase, encoded by Bostr.7867s1255, Bostr.26675s0444
5. H2O + 3-methylglutaconyl-CoA => (S)-3-hydroxy-3-methylglutaryl-CoA (EC 4.2.1.18; METHYLGLUTACONYL-COA-HYDRATASE-RXN)
   enzyme: methylglutaconyl-CoA hydratase, encoded by Bostr.30275s0141
6. (S)-3-hydroxy-3-methylglutaryl-CoA => acetoacetate + acetyl-CoA (EC 4.1.3.4; HYDROXYMETHYLGLUTARYL-COA-LYASE-RXN)
   enzyme: hydroxymethylglutaryl-CoA lyase, encoded by Bostr.29505s0011

Genes (14): Bostr.10273s0300, Bostr.26675s0159, Bostr.26675s0160, Bostr.0568s0207, Bostr.29827s0060, Bostr.13671s0479, Bostr.13671s0480, Bostr.6864s0274, Bostr.19424s0689, Bostr.18473s0390, Bostr.7867s1255, Bostr.26675s0444, Bostr.30275s0141, Bostr.29505s0011

Identifier: LEU-DEG2-PWY
Pathway class: L-leucine Degradation
Evidence in the reference record: computational

Summary (from the reference record of this pathway):
In plants the branched-chain amino acids, leucine, isoleucine and valine, can be broken down. The end products of the catabolic pathways, acetyl-CoA, propionyl-CoA and acetoacetate, enter the TCA cycle to generate energy. The branched-chain amino acids promote their own degradations, but only during seed germination, senescence, or under sugar starvation. It suggests the degradation pathways provide alternative carbon sources for the plant during severe conditions. In addition, the branched-chain amino acids and their derived alpha-keto acids are cytotoxic. Thus the degradation pathways may be an important detoxification mechanism to prevent their build-up. Degradation of the three branched-chain amino acids shares the same enzymes for the initial steps. All the Arabidopsis enzymes for leucine degradation have been detected in mitochondria [PMID 14764908], suggesting a mitochondrial location of the pathway. A few later step enzymes for isoleucine and valine degradation were not detected in this organelle. Rather, they were found in peroxisomes. It is possible that the degradation of isoleucine and valine spans mitochondria and peroxisomes in Arabidopsis [PMID 14764908]. In some other plants including mung bean and sunflower, isolated peroxisomes can convert labeled branched-chain amino acids to propionyl- and acetyl-CoAs. It indicates peroxisomes could be the sole location of branched-chain amino acid degradation pathways in certain species [PMID 16666252, 16667190].
